Isopentenyl diphosphate biosynthesis via DXP pathway in Streptomyces aurantiacus JA 4570

Class: Isoprenoid biosynthesis. Proteins placed by automatic annotation (unreviewed entries).

Sub-pathway: isopentenyl diphosphate from 1-deoxy-D-xylulose 5-phosphate
Step 1 of 6: 1-deoxy-D-xylulose-5-phosphate reductoisomerase (EC 1.1.1.267). Genes: dxr (STRAU_5675, S3ZF44)
  2-C-methyl-D-erythritol 4-phosphate + NADP(+) = 1-deoxy-D-xylulose 5-phosphate + NADPH + H(+) [RHEA:13717]
Step 2 of 6: 2-C-methyl-D-erythritol 4-phosphate cytidylyltransferase (EC 2.7.7.60). Genes: ispD (STRAU_6926, S4AEZ6)
  2-C-methyl-D-erythritol 4-phosphate + CTP + H(+) = 4-CDP-2-C-methyl-D-erythritol + diphosphate [RHEA:13429]
Step 3 of 6: 4-(cytidine 5'-diphospho)-2-C-methyl-D-erythritol kinase (EC 2.7.1.148). Genes: ispE (STRAU_5647, S3ZF76)
  4-CDP-2-C-methyl-D-erythritol + ATP = 4-CDP-2-C-methyl-D-erythritol 2-phosphate + ADP + H(+) [RHEA:18437]
Step 4 of 6: 2-C-methyl-D-erythritol 2,4-cyclodiphosphate synthase (EC 4.6.1.12). Genes: ispF (STRAU_6927, S3ZAC2)
  4-CDP-2-C-methyl-D-erythritol 2-phosphate = 2-C-methyl-D-erythritol 2,4-cyclic diphosphate + CMP [RHEA:23864]
Step 6 of 6: 4-hydroxy-3-methylbut-2-enyl diphosphate reductase (EC 1.17.7.4). Genes: ispH (STRAU_3766, S3ZXL9)
  dimethylallyl diphosphate + 2 oxidized [2Fe-2S]-[ferredoxin] + H2O = (2E)-4-hydroxy-3-methylbut-2-enyl diphosphate + 2 reduced [2Fe-2S]-[ferredoxin] + 2 H(+) [RHEA:24825]
  isopentenyl diphosphate + 2 oxidized [2Fe-2S]-[ferredoxin] + H2O = (2E)-4-hydroxy-3-methylbut-2-enyl diphosphate + 2 reduced [2Fe-2S]-[ferredoxin] + 2 H(+) [RHEA:24488]
